Glycerophospholipid metabolism in Dehalobacterium formicoaceticum DMC
Subsystem of AGORA2 Dehalobacterium formicoaceticum DMC, a genome-scale metabolic model of Dehalobacterium formicoaceticum DMC, version 2.01. It holds 127 reactions and 14 genes.

reaction | equation | compartment | EC | gene rule | PMID
AIHPDCOATA: 14-methyl-hexa-decanoyl-ACP[acyl-carrier-protein] transferase | 14-methyl-hexa-decanoyl-ACP + CoA <-> acyl carrier protein + fa12coa,Anteiso-C17:0 CoA Anteisoheptadecanoyl-CoA | cytosol | 2.3.1.180 | CEQ75_RS06995 | -
2MBCOATA: 2-methylbutanoyl-CoA[acyl-carrier-protein] transferase | 2-methylbutanoyl-CoA(4-) + acyl carrier protein <-> 2-methylbutanoyl-ACP,2-methylbutyryl-ACP + CoA | cytosol | 2.3.1.180 | CEQ75_RS06995 | -
AIPDCOATA: 12-methyl-tetra-decanoyl-ACP[acyl-carrier-protein] transferase | 12-methyl-tetra-decanoyl-ACP + CoA <-> acyl carrier protein + fa4coa,Anteiso-C15:0 CoA Anteisopentadecanoyl-CoA | cytosol | 2.3.1.180 | CEQ75_RS06995 | -
IBCOATA: 2-methylpropionyl-CoA[acyl-carrier-protein] transferase | acyl carrier protein + isobutyryl-CoA(4-) <-> 2-methylpropionyl-ACP,isobutyryl-ACP + CoA | cytosol | 2.3.1.180 | CEQ75_RS06995 | -
IHDCOATA: 14-methyl-pentadecanoyl-ACP[acyl-carrier-protein] transferase | 14-methyl-pentadecanoyl-ACP + CoA <-> acyl carrier protein + fa6coa,Iso-C16:0 CoA Isohexadecanoyl-CoA | cytosol | 2.3.1.180 | CEQ75_RS06995 | -
IHPDCOATA: 15-methyl-hexa-decanoyl-ACP[acyl-carrier-protein] transferase | 15-methyl-hexa-decanoyl-ACP + CoA <-> acyl carrier protein + fa11coa, Iso-C17:0 CoA Isoheptadecanoyl-CoA | cytosol | 2.3.1.180 | CEQ75_RS06995 | -
IPDCOATA: 13-methyl-tetra-decanoyl-ACP[acyl-carrier-protein] transferase | 13-methyl-tetra-decanoyl-ACP + CoA <-> acyl carrier protein + fa3coa,Iso-C15:0 CoA Isopentadecanoyl-CoA | cytosol | 2.3.1.180 | CEQ75_RS06995 | -
ITDCOATA: 12-methyl-tridecanoyl-ACP[acyl-carrier-protein] transferase | 12-methyl-tridecanoyl-ACP + CoA <-> acyl carrier protein + fa1coa,Iso-C14:0 CoA Isotetradecanoyl-CoA | cytosol | 2.3.1.180 | CEQ75_RS06995 | -
IVCOATA: 3-methylbutanoyl-CoA[acyl-carrier-protein] transferase | acyl carrier protein + Isovaleryl-CoA <-> 3-methylbutanoyl-ACP,isovaleryl-ACP + CoA | cytosol | 2.3.1.180 | CEQ75_RS06995 | -
PMTCOATA: hexadecanoyl-ACP[acyl-carrier-protein] transferase | CoA + Palmitoyl-ACP (n-C16:0ACP) <-> acyl carrier protein + Palmitoyl-CoA (n-C16:0CoA) | cytosol | 2.3.1.180 | CEQ75_RS06995 | -
STCOATA: stearyl-ACP[acyl-carrier-protein] transferase | CoA + Octadecanoyl-ACP (n-C18:0ACP) <-> acyl carrier protein + Stearoyl-CoA (n-C18:0CoA) | cytosol | 2.3.1.180 | CEQ75_RS06995 | -
TDCOATA: tetradecanoyl-ACP[acyl-carrier-protein] transferase | CoA + Myristoyl-ACP (n-C14:0ACP) <-> acyl carrier protein + Tetradecanoyl-CoA (n-C14:0CoA) | cytosol | 2.3.1.180 | CEQ75_RS06995 | -
ACOAAGPAT140: myristoyl-1-acylglycerol-3-phosphate O-acyltransferase | 1-tetradecanoyl-sn-glycerol 3-phosphate + Tetradecanoyl-CoA (n-C14:0CoA) -> CoA + 1,2-ditetradecanoyl-sn-glycerol 3-phosphate | cytosol | 2.3.1.51 | CEQ75_RS12735 | -
DASYN140: CDP-diacylglycerol synthetase (n-C14:0) | CTP + H+ + 1,2-ditetradecanoyl-sn-glycerol 3-phosphate -> CDP-1,2-ditetradecanoylglycerol + Diphosphate | cytosol | 2.7.7.41 | CEQ75_RS09845 | -
PGSA140: Phosphatidylglycerol synthase (n-C14:0) | CDP-1,2-ditetradecanoylglycerol + Glycerol 3-phosphate -> CMP + H+ + Phosphatidylglycerophosphate (ditetradecanoyl, n-C14:0) | cytosol | 2.7.8.5 | CEQ75_RS13000 | -
PSSA140: Phosphatidylserine syntase (n-C14:0) | CDP-1,2-ditetradecanoylglycerol + L-serine -> CMP + H+ + phosphatidylserine (ditetradecanoyl, n-C14:0) | cytosol | 2.7.8.8 | CEQ75_RS14575 | -
PSD140: Phosphatidylserine decarboxylase (n-C14:0) | H+ + phosphatidylserine (ditetradecanoyl, n-C14:0) -> CO2 + phosphatidylethanolamine (ditetradecanoyl, n-C14:0) | cytosol | 4.1.1.65 | CEQ75_RS14580 | -
ACOAAGPAT180: stearoyl-1-acylglycerol-3-phosphate O-acyltransferase | 1-octadecanoyl-sn-glycerol 3-phosphate + Stearoyl-CoA (n-C18:0CoA) -> CoA + 1,2-dioctadecanoyl-sn-glycerol 3-phosphate | cytosol | 2.3.1.51 | CEQ75_RS12735 | -
DASYN180: CDP-diacylglycerol synthetase (n-C18:0) | CTP + H+ + 1,2-dioctadecanoyl-sn-glycerol 3-phosphate -> CDP-1,2-dioctadecanoylglycerol + Diphosphate | cytosol | 2.7.7.41 | CEQ75_RS09845 | -
PGSA180: Phosphatidylglycerol synthase (n-C18:0) | CDP-1,2-dioctadecanoylglycerol + Glycerol 3-phosphate -> CMP + H+ + Phosphatidylglycerophosphate (dioctadecanoyl, n-C18:0) | cytosol | 2.7.8.5 | CEQ75_RS13000 | -
PGPP180: phosphatidylglycerol phosphate phosphatase (n-C18:0) | H2O + Phosphatidylglycerophosphate (dioctadecanoyl, n-C18:0) -> Phosphatidylglycerol (dioctadecanoyl, n-C18:0) + phosphate | cytosol | 3.1.3.27 | - | -
CLPNS180: stearoyl-cardiolipin synthase | 2 Phosphatidylglycerol (dioctadecanoyl, n-C18:0) <-> cardiolipin (tetraoctadecanoyl, n-C18:0) + Glycerol | cytosol | 2.7.8.- | CEQ75_RS17150 | -
CLPNS140: myristoyl-cardiolipin synthase | 2 Phosphatidylglycerol (ditetradecanoyl, n-C14:0) <-> cardiolipin (tetratetradecanoyl, n-C14:0) + Glycerol | cytosol | 2.7.8.- | CEQ75_RS17150 | -
CLPNS160: palmitoyl-cardiolipin synthase | 2 Phosphatidylglycerol (dihexadecanoyl, n-C16:0) <-> cardiolipin (tetrahexadecanoyl, n-C16:0) + Glycerol | cytosol | 2.7.8.- | CEQ75_RS17150 | -
CLPNSAI15: anteisopentadecanoyl-cardiolipin synthase | 2 Phosphatidylglycerol (12-methyl-tetradecanoyl, anteiso-C15) <-> cardiolipin (12-methyl-tetradecanoyl, anteiso-C15) + Glycerol | cytosol | 2.7.8.- | CEQ75_RS17150 | -
CLPNSAI17: anteisoheptadecanoyl-cardiolipin synthase | 2 Phosphatidylglycerol (14-methyl-hexadecanoyl, anteiso-C17) <-> cardiolipin (14-methyl-hexadecanoyl, anteiso-C17) + Glycerol | cytosol | 2.7.8.- | CEQ75_RS17150 | -
CLPNSI14: isotetradecanoyl-cardiolipin synthase | 2 Phosphatidylglycerol (12-methyltridecanoyl, iso-C14) <-> cardiolipin (12-methyl-tridecanoyl, iso-C14) + Glycerol | cytosol | 2.7.8.- | CEQ75_RS17150 | -
CLPNSI15: isopentadecanoyl-cardiolipin synthase | 2 Phosphatidylglycerol (13-methyltetradecanoyl, iso-C15) <-> cardiolipin (13-methyl-tetradecanoyl, iso-C15) + Glycerol | cytosol | 2.7.8.- | CEQ75_RS17150 | -
CLPNSI16: isohexadecanoyl-cardiolipin synthase | 2 Phosphatidylglycerol (14-methylpentadecanoyl, iso-C16) <-> cardiolipin (14-methyl-pentadecanoyl, iso-C16) + Glycerol | cytosol | 2.7.8.- | CEQ75_RS17150 | -
CLPNSI17: isoheptadecanoyl-cardiolipin synthase | 2 Phosphatidylglycerol (15-methyl-hexadecanoyl, iso-C17) <-> cardiolipin (15-methyl-hexadecanoyl, iso-C17) + Glycerol | cytosol | 2.7.8.- | CEQ75_RS17150 | -
GLYK: Glycerol Kinase | ATP + Glycerol -> ADP + Glycerol 3-phosphate + H+ | cytosol | 2.7.1.30 | - | -
G3PAT120: glycerol-3-phosphate acyltransferase (C12:0) | Dodecanoyl-ACP (n-C12:0ACP) + Glycerol 3-phosphate -> 1-acyl-sn-glycerol 3-phosphate(2-) + acyl carrier protein | cytosol | 2.3.1.15 | CEQ75_RS06980 and (CEQ75_RS12815 or CEQ75_RS02045) | -
AGPAT120: 1-tetradecanoyl-sn-glycerol 3-phosphate O-acyltransferase (n-C12:0) | 1-acyl-sn-glycerol 3-phosphate(2-) + Dodecanoyl-ACP (n-C12:0ACP) -> acyl carrier protein + 1,2-didodecanoyl-sn-glycerol 3-phosphate | cytosol | 2.3.1.51 | CEQ75_RS12735 | -
DASYN120: CDP-diacylglycerol synthetase (n-C12:0) | CTP + H+ + 1,2-didodecanoyl-sn-glycerol 3-phosphate -> CDP-1,2-didodecanoylglycerol + Diphosphate | cytosol | 2.7.7.41 | CEQ75_RS09845 | -
PGSA120: Phosphatidylglycerol synthase (n-C12:0) | CDP-1,2-didodecanoylglycerol + Glycerol 3-phosphate -> CMP + H+ + Phosphatidylglycerophosphate (didodecanoyl, n-C12:0) | cytosol | 2.7.8.5 | CEQ75_RS13000 | -
PSSA120: Phosphatidylserine syntase (n-C12:0) | CDP-1,2-didodecanoylglycerol + L-serine -> CMP + H+ + phosphatidylserine (didodecanoyl, n-C12:0) | cytosol | 2.7.8.8 | CEQ75_RS14575 | -
PSD120: Phosphatidylserine decarboxylase (n-C12:0) | H+ + phosphatidylserine (didodecanoyl, n-C12:0) -> CO2 + phosphatidylethanolamine (didodecanoyl, n-C12:0) | cytosol | 4.1.1.65 | CEQ75_RS14580 | -
G3PAT140: glycerol-3-phosphate acyltransferase (C14:0) | Glycerol 3-phosphate + Myristoyl-ACP (n-C14:0ACP) -> 1-tetradecanoyl-sn-glycerol 3-phosphate + acyl carrier protein | cytosol | 2.3.1.15 | (CEQ75_RS02045 or CEQ75_RS12815) and CEQ75_RS06980 | -
AGPAT140: 1-tetradecanoyl-sn-glycerol 3-phosphate O-acyltransferase (n-C14:0) | 1-tetradecanoyl-sn-glycerol 3-phosphate + Myristoyl-ACP (n-C14:0ACP) -> acyl carrier protein + 1,2-ditetradecanoyl-sn-glycerol 3-phosphate | cytosol | 2.3.1.51 | CEQ75_RS12735 | -
G3PAT141: glycerol-3-phosphate acyltransferase (C14:1) | Glycerol 3-phosphate + cis-tetradec-7-enoyl-[acyl-carrier protein] (n-C14:1) -> 1-tetradec-7-enoyl-sn-glycerol 3-phosphate + acyl carrier protein | cytosol | 2.3.1.15 | (CEQ75_RS02045 or CEQ75_RS12815) and CEQ75_RS06980 | -
AGPAT141: 1-tetradec-7-enoyl-sn-glycerol 3-phosphate O-acyltransferase (n-C14:1) | 1-tetradec-7-enoyl-sn-glycerol 3-phosphate + cis-tetradec-7-enoyl-[acyl-carrier protein] (n-C14:1) -> acyl carrier protein + 1,2-ditetradec-7-enoyl-sn-glycerol 3-phosphate | cytosol | 2.3.1.51 | CEQ75_RS12735 | -
DASYN141: CDP-diacylglycerol synthetase (n-C14:1) | CTP + H+ + 1,2-ditetradec-7-enoyl-sn-glycerol 3-phosphate -> CDP-1,2-ditetradec-7-enoylglycerol + Diphosphate | cytosol | 2.7.7.41 | CEQ75_RS09845 | -
PGSA141: Phosphatidylglycerol synthase (n-C14:1) | CDP-1,2-ditetradec-7-enoylglycerol + Glycerol 3-phosphate -> CMP + H+ + Phosphatidylglycerophosphate (ditetradec-7-enoyl, n-C14:1) | cytosol | 2.7.8.5 | CEQ75_RS13000 | -
PSSA141: Phosphatidylserine syntase (n-C14:1) | CDP-1,2-ditetradec-7-enoylglycerol + L-serine -> CMP + H+ + phosphatidylserine (ditetradec-7-enoyl, n-C14:1) | cytosol | 2.7.8.8 | CEQ75_RS14575 | -
PSD141: Phosphatidylserine decarboxylase (n-C14:1) | H+ + phosphatidylserine (ditetradec-7-enoyl, n-C14:1) -> CO2 + phosphatidylethanolamine (ditetradec-7-enoyl, n-C14:1) | cytosol | 4.1.1.65 | CEQ75_RS14580 | -
G3PAT160: glycerol-3-phosphate acyltransferase (C16:0) | Glycerol 3-phosphate + Palmitoyl-ACP (n-C16:0ACP) -> 1-hexadecanoyl-sn-glycerol 3-phosphate + acyl carrier protein | cytosol | 2.3.1.15 | CEQ75_RS06980 and (CEQ75_RS12815 or CEQ75_RS02045) | -
ACOAAGPAT160: palmitoyl-1-acylglycerol-3-phosphate O-acyltransferase | 1-hexadecanoyl-sn-glycerol 3-phosphate + Palmitoyl-CoA (n-C16:0CoA) -> CoA + 1,2-dihexadecanoyl-sn-glycerol 3-phosphate | cytosol | 2.3.1.51 | CEQ75_RS12735 | -
DASYN160: CDP-diacylglycerol synthetase (n-C16:0) | CTP + H+ + 1,2-dihexadecanoyl-sn-glycerol 3-phosphate -> CDP-1,2-dihexadecanoylglycerol + Diphosphate | cytosol | 2.7.7.41 | CEQ75_RS09845 | -
PGSA160: Phosphatidylglycerol synthase (n-C16:0) | CDP-1,2-dihexadecanoylglycerol + Glycerol 3-phosphate -> CMP + H+ + Phosphatidylglycerophosphate (dihexadecanoyl, n-C16:0) | cytosol | 2.7.8.5 | CEQ75_RS13000 | -
PSSA160: Phosphatidylserine syntase (n-C16:0) | CDP-1,2-dihexadecanoylglycerol + L-serine -> CMP + H+ + phosphatidylserine (dihexadecanoyl, n-C16:0) | cytosol | 2.7.8.8 | CEQ75_RS14575 | -
PSD160: Phosphatidylserine decarboxylase (n-C16:0) | H+ + phosphatidylserine (dihexadecanoyl, n-C16:0) -> CO2 + phosphatidylethanolamine (dihexadecanoyl, n-C16:0) | cytosol | 4.1.1.65 | CEQ75_RS14580 | -
AGPAT160: 1-hexadecanoyl-sn-glycerol 3-phosphate O-acyltransferase (n-C16:0) | 1-hexadecanoyl-sn-glycerol 3-phosphate + Palmitoyl-ACP (n-C16:0ACP) -> acyl carrier protein + 1,2-dihexadecanoyl-sn-glycerol 3-phosphate | cytosol | 2.3.1.51 | CEQ75_RS12735 | -
G3PAT161: glycerol-3-phosphate acyltransferase (C16:1) | Glycerol 3-phosphate + cis-hexadec-9-enoyl-[acyl-carrier protein] (n-C16:1) -> 1-hexadec-9-enoyl-sn-glycerol 3-phosphate + acyl carrier protein | cytosol | 2.3.1.15 | (CEQ75_RS02045 or CEQ75_RS12815) and CEQ75_RS06980 | -
AGPAT161: 1-hexadec-7-enoyl-sn-glycerol 3-phosphate O-acyltransferase (n-C16:1) | 1-hexadec-9-enoyl-sn-glycerol 3-phosphate + cis-hexadec-9-enoyl-[acyl-carrier protein] (n-C16:1) -> acyl carrier protein + 1,2-dihexadec-9-enoyl-sn-glycerol 3-phosphate | cytosol | 2.3.1.51 | CEQ75_RS12735 | -
DASYN161: CDP-diacylglycerol synthetase (n-C16:1) | CTP + H+ + 1,2-dihexadec-9-enoyl-sn-glycerol 3-phosphate -> CDP-1,2-dihexadec-9-enoylglycerol + Diphosphate | cytosol | 2.7.7.41 | CEQ75_RS09845 | -
PGSA161: Phosphatidylglycerol synthase (n-C16:1) | CDP-1,2-dihexadec-9-enoylglycerol + Glycerol 3-phosphate -> CMP + H+ + Phosphatidylglycerophosphate (dihexadec-9-enoyl, n-C16:1) | cytosol | 2.7.8.5 | CEQ75_RS13000 | -
PSSA161: Phosphatidylserine syntase (n-C16:1) | CDP-1,2-dihexadec-9-enoylglycerol + L-serine -> CMP + H+ + phosphatidylserine (dihexadec-9-enoyl, n-C16:1) | cytosol | 2.7.8.8 | CEQ75_RS14575 | -
PSD161: Phosphatidylserine decarboxylase (n-C16:1) | H+ + phosphatidylserine (dihexadec-9-enoyl, n-C16:1) -> CO2 + phosphatidylethanolamine (dihexadec-9enoyl, n-C16:1) | cytosol | 4.1.1.65 | CEQ75_RS14580 | -
G3PAT180: glycerol-3-phosphate acyltransferase (C18:0) | Glycerol 3-phosphate + Octadecanoyl-ACP (n-C18:0ACP) -> 1-octadecanoyl-sn-glycerol 3-phosphate + acyl carrier protein | cytosol | 2.3.1.15 | CEQ75_RS06980 and (CEQ75_RS02045 or CEQ75_RS12815) | -
AGPAT180: 1-octadecanoyl-sn-glycerol 3-phosphate O-acyltransferase (n-C18:0) | 1-octadecanoyl-sn-glycerol 3-phosphate + Octadecanoyl-ACP (n-C18:0ACP) -> acyl carrier protein + 1,2-dioctadecanoyl-sn-glycerol 3-phosphate | cytosol | 2.3.1.51 | CEQ75_RS12735 | -
G3PAT181: glycerol-3-phosphate acyltransferase (C18:1) | Glycerol 3-phosphate + cis-octadec-11-enoyl-[acyl-carrier protein] (n-C18:1) -> 1-octadec-11-enoyl-sn-glycerol 3-phosphate + acyl carrier protein | cytosol | 2.3.1.15 | (CEQ75_RS02045 or CEQ75_RS12815) and CEQ75_RS06980 | -
AGPAT181: 1-octadec-7-enoyl-sn-glycerol 3-phosphate O-acyltransferase (n-C18:1) | 1-octadec-11-enoyl-sn-glycerol 3-phosphate + cis-octadec-11-enoyl-[acyl-carrier protein] (n-C18:1) -> acyl carrier protein + 1,2-dioctadec-11-enoyl-sn-glycerol 3-phosphate | cytosol | 2.3.1.51 | CEQ75_RS12735 | -
DASYN181: CDP-diacylglycerol synthetase (n-C18:1) | CTP + H+ + 1,2-dioctadec-11-enoyl-sn-glycerol 3-phosphate -> CDP-1,2-dioctadec-11-enoylglycerol + Diphosphate | cytosol | 2.7.7.41 | CEQ75_RS09845 | -
PGSA181: Phosphatidylglycerol synthase (n-C18:1) | CDP-1,2-dioctadec-11-enoylglycerol + Glycerol 3-phosphate -> CMP + H+ + Phosphatidylglycerophosphate (dioctadec-11-enoyl, n-C18:1) | cytosol | 2.7.8.5 | CEQ75_RS13000 | -
PSSA181: Phosphatidylserine syntase (n-C18:1) | CDP-1,2-dioctadec-11-enoylglycerol + L-serine -> CMP + H+ + phosphatidylserine (dioctadec-11-enoyl, n-C18:1) | cytosol | 2.7.8.8 | CEQ75_RS14575 | -
PSD181: Phosphatidylserine decarboxylase (n-C18:1) | H+ + phosphatidylserine (dioctadec-11-enoyl, n-C18:1) -> CO2 + phosphatidylethanolamine (dioctadec-11-enoyl, n-C18:1) | cytosol | 4.1.1.65 | CEQ75_RS14580 | -
G3PATAI15: anteisopentadecanoyl-glycerol-3-phosphate O-acyltransferase | fa4coa,Anteiso-C15:0 CoA Anteisopentadecanoyl-CoA + Glycerol 3-phosphate + H+ -> 1-anteisopentadecanoyl-sn-glycerol 3-phosphate (12-methyl-tetradecanoyl, anteiso-C15) + CoA | cytosol | 2.3.1.15 | (CEQ75_RS02045 or CEQ75_RS12815) and CEQ75_RS06980 | -
ACOAAGPATAI15: anteisopentadecanoyl-1-acylglycerol-3-phosphate O-acyltransferase | 1-anteisopentadecanoyl-sn-glycerol 3-phosphate (12-methyl-tetradecanoyl, anteiso-C15) + fa4coa,Anteiso-C15:0 CoA Anteisopentadecanoyl-CoA -> CoA + H+ + 1,2-dianteisopentadecanoyl-sn-glycerol 3-phosphate (12-methyl-tetradecanoyl, anteiso-C15) | cytosol | 2.3.1.51 | CEQ75_RS12735 | -
DASYNAI15: anteisopentadecanoyl-phosphatidate cytidylyltransferase | CTP + H+ + 1,2-dianteisopentadecanoyl-sn-glycerol 3-phosphate (12-methyl-tetradecanoyl, anteiso-C15) -> CDP-1,2-dianteisopentadecanoylglycerol (12-methyl-tetradecanoyl, anteiso-C15) + Diphosphate | cytosol | 2.7.7.41 | CEQ75_RS09845 | -
PGSAAI15: anteisopentadecanoyl-CDPdiacylglycerolsn-glycerol-3-phosphate 3-phosphatidyltransferase | CDP-1,2-dianteisopentadecanoylglycerol (12-methyl-tetradecanoyl, anteiso-C15) + Glycerol 3-phosphate -> CMP + H+ + Phosphatidylglycerophosphate (12-methyl-tetradecanoyl, anteiso-C15) | cytosol | 2.7.8.5 | CEQ75_RS13000 | -
PSSAAI15: anteisopentadecanoyl-CDPdiacylglycerol-serine O-phosphatidyltransferase | CDP-1,2-dianteisopentadecanoylglycerol (12-methyl-tetradecanoyl, anteiso-C15) + L-serine -> CMP + H+ + Phosphatidylserine (12-methyl-tetradecanoyl, anteiso-C15) | cytosol | 2.7.8.8 | CEQ75_RS14575 | -
PSDAI15: anteisopentadecanoyl-phosphatidylserine decarboxylase | H+ + Phosphatidylserine (12-methyl-tetradecanoyl, anteiso-C15) -> CO2 + Phosphatidylethanolamine (12-methyl-tetradecanoyl, anteiso-C15) | cytosol | 4.1.1.65 | CEQ75_RS14580 | -
G3PATAI17: anteisoheptadecanoyl-glycerol-3-phosphate O-acyltransferase | fa12coa,Anteiso-C17:0 CoA Anteisoheptadecanoyl-CoA + Glycerol 3-phosphate -> 1-anteisoheptadecanoyl-sn-glycerol 3-phosphate (14-methyl-hexadecanoyl, anteiso-C17) + CoA | cytosol | 2.3.1.15 | CEQ75_RS06980 and (CEQ75_RS12815 or CEQ75_RS02045) | -
ACOAAGPATAI17: anteisoheptadecanoyl-1-acylglycerol-3-phosphate O-acyltransferase | 1-anteisoheptadecanoyl-sn-glycerol 3-phosphate (14-methyl-hexadecanoyl, anteiso-C17) + fa12coa,Anteiso-C17:0 CoA Anteisoheptadecanoyl-CoA -> CoA + 1,2-dianteisoheptadecanoyl-sn-glycerol 3-phosphate (14-methyl-hexadecanoyl, anteiso-C17) | cytosol | 2.3.1.51 | CEQ75_RS12735 | -
DASYNAI17: anteisoheptadecanoyl-phosphatidate cytidylyltransferase | CTP + H+ + 1,2-dianteisoheptadecanoyl-sn-glycerol 3-phosphate (14-methyl-hexadecanoyl, anteiso-C17) -> CDP-1,2-dianteisoheptadecanoylglycerol (14-methyl-hexadecanoyl, anteiso-C17) + Diphosphate | cytosol | 2.7.7.41 | CEQ75_RS09845 | -
PGSAAI17: anteisoheptadecanoyl-CDPdiacylglycerolsn-glycerol-3-phosphate 3-phosphatidyltransferase | CDP-1,2-dianteisoheptadecanoylglycerol (14-methyl-hexadecanoyl, anteiso-C17) + Glycerol 3-phosphate -> CMP + H+ + Phosphatidylglycerophosphate (14-methyl-hexadecanoyl, anteiso-C17) | cytosol | 2.7.8.5 | CEQ75_RS13000 | -
PGPPAI17: anteisoheptadecanoyl-Phosphatidylglycerophosphate phosphohydrolase | H2O + Phosphatidylglycerophosphate (14-methyl-hexadecanoyl, anteiso-C17) -> Phosphatidylglycerol (14-methyl-hexadecanoyl, anteiso-C17) + phosphate | cytosol | 3.1.3.27 | - | -
PSSAAI17: anteisoheptadecanoyl-CDPdiacylglycerol-serine O-phosphatidyltransferase | CDP-1,2-dianteisoheptadecanoylglycerol (14-methyl-hexadecanoyl, anteiso-C17) + L-serine -> CMP + H+ + Phosphatidylserine (14-methyl-hexadecanoyl, anteiso-C17) | cytosol | 2.7.8.8 | CEQ75_RS14575 | -
PSDAI17: anteisoheptadecanoyl-phosphatidylserine decarboxylase | H+ + Phosphatidylserine (14-methyl-hexadecanoyl, anteiso-C17) -> CO2 + Phosphatidylethanolamine (14-methyl-hexadecanoyl, anteiso-C17) | cytosol | 4.1.1.65 | CEQ75_RS14580 | -
PAAI17P: anteisoheptadecanoyl-phosphatidic acid phosphatase | H2O + 1,2-dianteisoheptadecanoyl-sn-glycerol 3-phosphate (14-methyl-hexadecanoyl, anteiso-C17) -> 1,2-Dianteisoheptadecanoyl-sn-glycerol + phosphate | cytosol | 3.1.3.4 | - | -
AIHDUDPMG: anteisoheptadecanoyl-UDP-glucosyltransferase (monoglucosyl) | 1,2-Dianteisoheptadecanoyl-sn-glycerol + UDPglucose <-> H+ + Monoglucosyl-1,2 dianteisoheptadecanoylglycerol + UDP | cytosol | - | - | -
AIHDUPDG: anteisoheptadecanoyl-UDP-glucosyltransferase (diglucosyl) | Monoglucosyl-1,2 dianteisoheptadecanoylglycerol + UDPglucose <-> Diglucosyl-1,2 dianteisoheptadecanoylglycerol + H+ + UDP | cytosol | - | - | -
IAHDGK: anteisoheptadecanoyl-Diacylglycerol kinase | 1,2-Dianteisoheptadecanoyl-sn-glycerol + ATP -> ADP + H+ + 1,2-dianteisoheptadecanoyl-sn-glycerol 3-phosphate (14-methyl-hexadecanoyl, anteiso-C17) | cytosol | 2.7.1.107 | CEQ75_RS06145 | -
G3PATI14: isotetradecanoyl-glycerol-3-phosphate O-acyltransferase | Glycerol 3-phosphate + H+ + fa1coa,Iso-C14:0 CoA Isotetradecanoyl-CoA -> 1-isotetradecanoyl-sn-glycerol 3-phosphate (12-methyl-tridecanoyl, iso-C14) + CoA | cytosol | 2.3.1.15 | (CEQ75_RS12815 or CEQ75_RS02045) and CEQ75_RS06980 | -
ACOAAGPATI14: isotetradecanoyl-1-acylglycerol-3-phosphate O-acyltransferase | 1-isotetradecanoyl-sn-glycerol 3-phosphate (12-methyl-tridecanoyl, iso-C14) + fa1coa,Iso-C14:0 CoA Isotetradecanoyl-CoA -> CoA + H+ + 1,2-diisotetradecanoyl-sn-glycerol 3-phosphate (12-methyl-tridecanoyl, iso-C14) | cytosol | 2.3.1.51 | CEQ75_RS12735 | -
DASYNI14: isotetradecanoyl-phosphatidate cytidylyltransferase | CTP + H+ + 1,2-diisotetradecanoyl-sn-glycerol 3-phosphate (12-methyl-tridecanoyl, iso-C14) -> CDP-1,2-diisotetradecanoylglycerol (12-methyl-tridecanoyl, iso-C14) + Diphosphate | cytosol | 2.7.7.41 | CEQ75_RS09845 | -
PGSAI14: isotetradecanoyl-CDPdiacylglycerolsn-glycerol-3-phosphate 3-phosphatidyltransferase | CDP-1,2-diisotetradecanoylglycerol (12-methyl-tridecanoyl, iso-C14) + Glycerol 3-phosphate -> CMP + H+ + Phosphatidylglycerophosphate (12-methyltridecanoyl, iso-C14) | cytosol | 2.7.8.5 | CEQ75_RS13000 | -
PSSAI14: isotetradecanoyl-CDPdiacylglycerol-serine O-phosphatidyltransferase | CDP-1,2-diisotetradecanoylglycerol (12-methyl-tridecanoyl, iso-C14) + L-serine -> CMP + H+ + Phosphatidylserine (12-methyl-tridecanoyl, iso-C14) | cytosol | 2.7.8.8 | CEQ75_RS14575 | -
PSDI14: isotetradecanoyl-phosphatidylserine decarboxylase | H+ + Phosphatidylserine (12-methyl-tridecanoyl, iso-C14) -> CO2 + Phosphatidylethanolamine (12-methyl-tridecanoyl, iso-C14) | cytosol | 4.1.1.65 | CEQ75_RS14580 | -
G3PATI15: isopentadecanoyl-glycerol-3-phosphate O-acyltransferase | Glycerol 3-phosphate + H+ + fa3coa,Iso-C15:0 CoA Isopentadecanoyl-CoA -> 1-isopentadecanoyl-sn-glycerol 3-phosphate (13-methyl-tetradecanoyl, iso-C15) + CoA | cytosol | 2.3.1.15 | (CEQ75_RS02045 or CEQ75_RS12815) and CEQ75_RS06980 | -
ACOAAGPATI15: isopentadecanoyl-1-acylglycerol-3-phosphate O-acyltransferase | 1-isopentadecanoyl-sn-glycerol 3-phosphate (13-methyl-tetradecanoyl, iso-C15) + fa3coa,Iso-C15:0 CoA Isopentadecanoyl-CoA -> CoA + H+ + 1,2-diisopentadecanoyl-sn-glycerol 3-phosphate (13-methyl-tetradecanoyl, iso-C15) | cytosol | 2.3.1.51 | CEQ75_RS12735 | -
DASYNI15: isopentadecanoyl-phosphatidate cytidylyltransferase | CTP + H+ + 1,2-diisopentadecanoyl-sn-glycerol 3-phosphate (13-methyl-tetradecanoyl, iso-C15) -> CDP-1,2-diisopentadecanoylglycerol (13-methyl-tetradecanoyl, iso-C15) + Diphosphate | cytosol | 2.7.7.41 | CEQ75_RS09845 | -
PGSAI15: isopentadecanoyl-CDPdiacylglycerolsn-glycerol-3-phosphate 3-phosphatidyltransferase | CDP-1,2-diisopentadecanoylglycerol (13-methyl-tetradecanoyl, iso-C15) + Glycerol 3-phosphate -> CMP + H+ + Phosphatidylglycerophosphate (13-methyltetradecanoyl, iso-C15) | cytosol | 2.7.8.5 | CEQ75_RS13000 | -
PSSAI15: isopentadecanoyl-CDPdiacylglycerol-serine O-phosphatidyltransferase | CDP-1,2-diisopentadecanoylglycerol (13-methyl-tetradecanoyl, iso-C15) + L-serine -> CMP + H+ + Phosphatidylserine (13-methyl-tetradecanoyl, iso-C15) | cytosol | 2.7.8.8 | CEQ75_RS14575 | -
PSDI15: isopentadecanoyl-phosphatidylserine decarboxylase | H+ + Phosphatidylserine (13-methyl-tetradecanoyl, iso-C15) -> CO2 + Phosphatidylethanolamine (13-methyl-tetradecanoyl, iso-C15) | cytosol | 4.1.1.65 | CEQ75_RS14580 | -
G3PATI16: isohexadecanoyl-glycerol-3-phosphate O-acyltransferase | Glycerol 3-phosphate + H+ + fa6coa,Iso-C16:0 CoA Isohexadecanoyl-CoA -> 1-isohexadecanoyl-sn-glycerol 3-phosphate (14-methyl-pentadecanoyl, iso-C16) + CoA | cytosol | 2.3.1.15 | (CEQ75_RS02045 or CEQ75_RS12815) and CEQ75_RS06980 | -
ACOAAGPATI16: isohexadecanoyl-1-acylglycerol-3-phosphate O-acyltransferase | 1-isohexadecanoyl-sn-glycerol 3-phosphate (14-methyl-pentadecanoyl, iso-C16) + fa6coa,Iso-C16:0 CoA Isohexadecanoyl-CoA -> CoA + H+ + 1,2-diisohexadecanoyl-sn-glycerol 3-phosphate (14-methyl-pentadecanoyl, iso-C16) | cytosol | 2.3.1.51 | CEQ75_RS12735 | -
DASYNI16: isohexadecanoyl-phosphatidate cytidylyltransferase | CTP + H+ + 1,2-diisohexadecanoyl-sn-glycerol 3-phosphate (14-methyl-pentadecanoyl, iso-C16) -> CDP-1,2-diisohexadecanoylglycerol (14-methyl-pentadecanoyl, iso-C16) + Diphosphate | cytosol | 2.7.7.41 | CEQ75_RS09845 | -
PGSAI16: isohexadecanoyl-CDPdiacylglycerolsn-glycerol-3-phosphate 3-phosphatidyltransferase | CDP-1,2-diisohexadecanoylglycerol (14-methyl-pentadecanoyl, iso-C16) + Glycerol 3-phosphate -> CMP + H+ + Phosphatidylglycerophosphate (14-methylpentadecanoyl, iso-C16) | cytosol | 2.7.8.5 | CEQ75_RS13000 | -
PSSAI16: isohexadecanoyl-CDPdiacylglycerol-serine O-phosphatidyltransferase | CDP-1,2-diisohexadecanoylglycerol (14-methyl-pentadecanoyl, iso-C16) + L-serine -> CMP + H+ + Phosphatidylserine (14-methyl-pentadecanoyl, iso-C16) | cytosol | 2.7.8.8 | CEQ75_RS14575 | -
PSDI16: isohexadecanoyl-phosphatidylserine decarboxylase | H+ + Phosphatidylserine (14-methyl-pentadecanoyl, iso-C16) -> CO2 + Phosphatidylethanolamine (14-methyl-pentadecanoyl, iso-C16) | cytosol | 4.1.1.65 | CEQ75_RS14580 | -
G3PATI17: isoheptadecanoyl-glycerol-3-phosphate O-acyltransferase | Glycerol 3-phosphate + fa11coa, Iso-C17:0 CoA Isoheptadecanoyl-CoA -> 1-isoheptadecanoyl-sn-glycerol 3-phosphate (15-methyl-hexadecanoyl, iso-C17) + CoA | cytosol | 2.3.1.15 | (CEQ75_RS12815 or CEQ75_RS02045) and CEQ75_RS06980 | -
ACOAAGPATI17: isoheptadecanoyl-1-acylglycerol-3-phosphate O-acyltransferase | 1-isoheptadecanoyl-sn-glycerol 3-phosphate (15-methyl-hexadecanoyl, iso-C17) + fa11coa, Iso-C17:0 CoA Isoheptadecanoyl-CoA -> CoA + 1,2-diisoheptadecanoyl-sn-glycerol 3-phosphate (15-methyl-hexadecanoyl, iso-C17) | cytosol | 2.3.1.51 | CEQ75_RS12735 | -
DASYNI17: isoheptadecanoyl-phosphatidate cytidylyltransferase | CTP + H+ + 1,2-diisoheptadecanoyl-sn-glycerol 3-phosphate (15-methyl-hexadecanoyl, iso-C17) -> CDP-1,2-diisoheptadecanoylglycerol (15-methyl-hexadecanoyl, iso-C17) + Diphosphate | cytosol | 2.7.7.41 | CEQ75_RS09845 | -
PGSAI17: isoheptadecanoyl-CDPdiacylglycerolsn-glycerol-3-phosphate 3-phosphatidyltransferase | CDP-1,2-diisoheptadecanoylglycerol (15-methyl-hexadecanoyl, iso-C17) + Glycerol 3-phosphate -> CMP + H+ + Phosphatidylglycerophosphate (15-methyl-hexadecanoyl, iso-C17) | cytosol | 2.7.8.5 | CEQ75_RS13000 | -
PGPPI17: isoheptadecanoyl-Phosphatidylglycerophosphate phosphohydrolase | H2O + Phosphatidylglycerophosphate (15-methyl-hexadecanoyl, iso-C17) -> Phosphatidylglycerol (15-methyl-hexadecanoyl, iso-C17) + phosphate | cytosol | 3.1.3.27 | - | -
PSSAI17: isoheptadecanoyl-CDPdiacylglycerol-serine O-phosphatidyltransferase | CDP-1,2-diisoheptadecanoylglycerol (15-methyl-hexadecanoyl, iso-C17) + L-serine -> CMP + H+ + Phosphatidylserine (15-methyl-hexadecanoyl, iso-C17) | cytosol | 2.7.8.8 | CEQ75_RS14575 | -
PSDI17: isoheptadecanoyl-phosphatidylserine decarboxylase | H+ + Phosphatidylserine (15-methyl-hexadecanoyl, iso-C17) -> CO2 + Phosphatidylethanolamine (15-methyl-hexadecanoyl, iso-C17) | cytosol | 4.1.1.65 | CEQ75_RS14580 | -
PAI17P: isoheptadecanoyl-phosphatidic acid phosphatase | H2O + 1,2-diisoheptadecanoyl-sn-glycerol 3-phosphate (15-methyl-hexadecanoyl, iso-C17) -> 1,2-Diisoheptadecanoyl-sn-glycerol + phosphate | cytosol | 3.1.3.4 | - | -
IHDGK: isoheptadecanoyl-Diacylglycerol kinase | 1,2-Diisoheptadecanoyl-sn-glycerol + ATP -> ADP + H+ + 1,2-diisoheptadecanoyl-sn-glycerol 3-phosphate (15-methyl-hexadecanoyl, iso-C17) | cytosol | 2.7.1.107 | CEQ75_RS06145 | -
G3PCT: glycerol-3-phosphate cytidylyltransferase | CTP + Glycerol 3-phosphate + H+ -> CDPglycerol + Diphosphate | cytosol | 2.7.7.39 | - | -
G3PD1: Glycerol-3-Phosphate Dehydrogenase (NAD) | Glycerol 3-phosphate + NAD+ <-> Dihydroxyacetone phosphate + H+ + NADH | cytosol | 1.1.1.94 | CEQ75_RS12820 | -
ALKP: Alkaline Phosphatase | Dihydroxyacetone phosphate + H2O -> glycerone + phosphate | cytosol | 3.1.3.1 | CEQ75_RS07080 or CEQ75_RS04535 | -
G3PD2: glycerol-3-phosphate dehydrogenase (NADP) | Glycerol 3-phosphate + NADP+ -> Dihydroxyacetone phosphate + H+ + NADPH | cytosol | 1.1.1.94 | CEQ75_RS12820 | -
PSSA180: Phosphatidylserine syntase (n-C18:0) | CDP-1,2-dioctadecanoylglycerol + L-serine -> CMP + H+ + phosphatidylserine (dioctadecanoyl, n-C18:0) | cytosol | 2.7.8.8 | CEQ75_RS14575 | -
PSD180: Phosphatidylserine decarboxylase (n-C18:0) | H+ + phosphatidylserine (dioctadecanoyl, n-C18:0) -> CO2 + phosphatidylethanolamine (dioctadecanoyl, n-C18:0) | cytosol | 4.1.1.65 | CEQ75_RS14580 | -
DAGK120: diacylglycerol kinase (n-C12:0) | 1,2-Diacyl-sn-glycerol (didodecanoyl, n-C12:0) + ATP -> ADP + H+ + 1,2-didodecanoyl-sn-glycerol 3-phosphate | cytosol | 2.7.1.107 | CEQ75_RS06145 | -
DAGK140: diacylglycerol kinase (n-C14:0) | 1,2-Diacyl-sn-glycerol (ditetradecanoyl, n-C14:0) + ATP -> ADP + H+ + 1,2-ditetradecanoyl-sn-glycerol 3-phosphate | cytosol | 2.7.1.107 | CEQ75_RS06145 | -
DAGK141: diacylglycerol kinase (n-C14:1) | 1,2-Diacyl-sn-glycerol (ditetradec-7-enoyl, n-C14:1) + ATP -> ADP + H+ + 1,2-ditetradec-7-enoyl-sn-glycerol 3-phosphate | cytosol | 2.7.1.107 | CEQ75_RS06145 | -
DAGK160: diacylglycerol kinase (n-C16:0) | 1,2-Diacyl-sn-glycerol (dihexadecanoyl, n-C16:0) + ATP -> ADP + H+ + 1,2-dihexadecanoyl-sn-glycerol 3-phosphate | cytosol | 2.7.1.107 | CEQ75_RS06145 | -
DAGK161: diacylglycerol kinase (n-C16:1) | 1,2-Diacyl-sn-glycerol (dihexadec-9-enoyl, n-C16:1) + ATP -> ADP + H+ + 1,2-dihexadec-9-enoyl-sn-glycerol 3-phosphate | cytosol | 2.7.1.107 | CEQ75_RS06145 | -
DAGK180: diacylglycerol kinase (n-C18:0) | 1,2-Diacyl-sn-glycerol (dioctadecanoyl, n-C18:0) + ATP -> ADP + H+ + 1,2-dioctadecanoyl-sn-glycerol 3-phosphate | cytosol | 2.7.1.107 | CEQ75_RS06145 | -
DAGK181: diacylglycerol kinase (n-C18:1) | 1,2-Diacyl-sn-glycerol (dioctadec-11-enoyl, n-C18:1) + ATP -> ADP + H+ + 1,2-dioctadec-11-enoyl-sn-glycerol 3-phosphate | cytosol | 2.7.1.107 | CEQ75_RS06145 | -
IAPDGK: anteisopentadecanoyl-Diacylglycerol kinase | 1,2-Dianteisopentadecanoyl-sn-glycerol + ATP -> ADP + H+ + 1,2-dianteisopentadecanoyl-sn-glycerol 3-phosphate (12-methyl-tetradecanoyl, anteiso-C15) | cytosol | 2.7.1.107 | CEQ75_RS06145 | -
IHXDGK: isohexadecanoyl-Diacylglycerol kinase | 1,2-Diisohexadecanoyl-sn-glycerol + ATP -> ADP + H+ + 1,2-diisohexadecanoyl-sn-glycerol 3-phosphate (14-methyl-pentadecanoyl, iso-C16) | cytosol | 2.7.1.107 | CEQ75_RS06145 | -
IPDGK: isopentadecanoyl-Diacylglycerol kinase | 1,2-Diisopentadecanoyl-sn-glycerol + ATP -> ADP + H+ + 1,2-diisopentadecanoyl-sn-glycerol 3-phosphate (13-methyl-tetradecanoyl, iso-C15) | cytosol | 2.7.1.107 | CEQ75_RS06145 | -
ITDGK: isotetradecanoyl-Diacylglycerol kinase | 1,2-Diisotetradecanoyl-sn-glycerol + ATP -> ADP + H+ + 1,2-diisotetradecanoyl-sn-glycerol 3-phosphate (12-methyl-tridecanoyl, iso-C14) | cytosol | 2.7.1.107 | CEQ75_RS06145 | -

Genes: CEQ75_RS06995, CEQ75_RS12735, CEQ75_RS07080, CEQ75_RS04535, CEQ75_RS17150, CEQ75_RS06145, CEQ75_RS09845, CEQ75_RS06980, CEQ75_RS12815, CEQ75_RS02045, CEQ75_RS12820, CEQ75_RS13000, CEQ75_RS14580, CEQ75_RS14575